MapMan bin: Protein modification > glycosylation > N-linked glycosylation > complex N-glycan maturation
Species: Glycine max
Database: MapMan bin assignment (MapMan store resource 533)
Identifier: 18.1.1.6
Parent bin: Protein modification > glycosylation > N-linked glycosylation
Child terms with annotated genes: Protein modification > glycosylation > N-linked glycosylation > complex N-glycan maturation > class-I glucosidase I (3); Protein modification > glycosylation > N-linked glycosylation > complex N-glycan maturation > alpha-1,4-fucosyltransferase (4); Protein modification > glycosylation > N-linked glycosylation > complex N-glycan maturation > class-II glucosidase II heterodimer (4); Protein modification > glycosylation > N-linked glycosylation > complex N-glycan maturation > class-I alpha-mannosidase I (4); Protein modification > glycosylation > N-linked glycosylation > complex N-glycan maturation > class-II alpha-mannosidase II (2); Protein modification > glycosylation > N-linked glycosylation > complex N-glycan maturation > N-acetylglucosamine transferase (GnT-I) (2); Protein modification > glycosylation > N-linked glycosylation > complex N-glycan maturation > N-acetylglucosaminyltransferase (GnT-II) (2); Protein modification > glycosylation > N-linked glycosylation > complex N-glycan maturation > beta-1,2-xylosyltransferase (4); Protein modification > glycosylation > N-linked glycosylation > complex N-glycan maturation > alpha-1,3-fucosyltransferase (2); Protein modification > glycosylation > N-linked glycosylation > complex N-glycan maturation > beta-1,3-galactosyltransferase (2)

Protein modification > glycosylation > N-linked glycosylation > complex N-glycan maturation > class-I glucosidase I (3):
- LOC100795691 (mannosyl-oligosaccharide glucosidase GCS1)
- LOC100795161 (mannosyl-oligosaccharide glucosidase GCS1)
- glyma.08g103200

Protein modification > glycosylation > N-linked glycosylation > complex N-glycan maturation > alpha-1,4-fucosyltransferase (4):
- LOC100791990 (alpha-(1,4)-fucosyltransferase)
- LOC100792111 (alpha-(1,4)-fucosyltransferase)
- LOC100792965 (alpha-(1,4)-fucosyltransferase)
- LOC100792300 (alpha-(1,4)-fucosyltransferase)

Protein modification > glycosylation > N-linked glycosylation > complex N-glycan maturation > class-II glucosidase II heterodimer (4):
- LOC100811132 (glucosidase 2 subunit beta)
- LOC100817168 (probable glucan 1,3-alpha-glucosidase)
- LOC100807083 (glucosidase 2 subunit beta)
- glyma.06g156900

Protein modification > glycosylation > N-linked glycosylation > complex N-glycan maturation > class-I alpha-mannosidase I (4):
MAN1, glyma.13g101200, LOC100819189, LOC100816571

Protein modification > glycosylation > N-linked glycosylation > complex N-glycan maturation > class-II alpha-mannosidase II (2):
- LOC100806647 (alpha-mannosidase 2)
- LOC100811858 (alpha-mannosidase 2)

Protein modification > glycosylation > N-linked glycosylation > complex N-glycan maturation > N-acetylglucosamine transferase (GnT-I) (2):
LOC100776378 LOC100795005

Protein modification > glycosylation > N-linked glycosylation > complex N-glycan maturation > N-acetylglucosaminyltransferase (GnT-II) (2):
- glyma.20g080200
- LOC100819421 (alpha-1,6-mannosyl-glycoprotein 2-beta-N-acetylglucosaminyltransferase)

Protein modification > glycosylation > N-linked glycosylation > complex N-glycan maturation > beta-1,2-xylosyltransferase (4):
LOC100812319, LOC100816533, LOC100816008, LOC100810186

Protein modification > glycosylation > N-linked glycosylation > complex N-glycan maturation > alpha-1,3-fucosyltransferase (2):
- LOC100776065 (glycoprotein 3-alpha-L-fucosyltransferase A)
- LOC100792811 (glycoprotein 3-alpha-L-fucosyltransferase A)

Protein modification > glycosylation > N-linked glycosylation > complex N-glycan maturation > beta-1,3-galactosyltransferase (2):
LOC100780913, LOC100782548
